Pathway: Cysteine and methionine metabolism - Dichomitus squalens
KEGG pathway dsq00270
Organism: Dichomitus squalens (Eukaryotes > Fungi > Basidiomycetes > Agaricomycetes)
Projected from a reference pathway through KEGG orthologs, so not all of it need apply to this organism.
Class: Metabolism > Amino acid metabolism

Cysteine and methionine are sulfur-containing amino acids. Cysteine is synthesized from serine through different pathways in different organism groups. In bacteria and plants, cysteine is converted from serine (via acetylserine) by transfer of hydrogen sulfide. In animals, methionine-derived homocysteine is used as sulfur source and its condensation product with serine (cystathionine) is converted to cysteine. Cysteine is metabolized to pyruvate in multiple routes. Methionine is an essential amino acid, which animals cannot synthesize. In bacteria and plants, methionine is synthesized from aspartate. S-Adenosylmethionine (SAM), synthesized from methionine and ATP, is a methyl group donor in many important transfer reactions including DNA methylation for regulation of gene expression. SAM may also be used to regenerate methionine in the methionine salvage pathway.

Methionine degradation (module M00035, complete in this genome):
Step 1: L-Methionine => S-Adenosyl-L-methionine. Orthophosphate + Diphosphate + S-Adenosyl-L-methionine <=> ATP + L-Methionine + H2O (R00177, EC 2.5.1.6). Catalysed by S-adenosylmethionine synthetase: DICSQDRAFT_78556, DICSQDRAFT_94534.
Step 2: S-Adenosyl-L-methionine => S-Adenosyl-L-homocysteine. S-Adenosyl-L-methionine + DNA cytosine <=> S-Adenosyl-L-homocysteine + 5-Methylcytosine in DNA (R04858, EC 2.1.1.37). Catalysed by DNA (cytosine-5)-methyltransferase 1: DICSQDRAFT_178148, DICSQDRAFT_98076.
Step 3: S-Adenosyl-L-homocysteine => L-Homocysteine. S-Adenosyl-L-homocysteine + H2O <=> Adenosine + L-Homocysteine (R00192, EC 3.13.2.1). Catalysed by adenosylhomocysteinase: DICSQDRAFT_153640.
Step 4: L-Serine + L-Homocysteine => L-Cystathionine. L-Serine + L-Homocysteine <=> L-Cystathionine + H2O (R01290, EC 4.2.1.22). Catalysed by cystathionine beta-synthase: DICSQDRAFT_160096.

Methionine biosynthesis, aspartate => homoserine => methionine (module M00017, partly present):
Step 1: L-Aspartate => 4-Phospho-L-aspartate. ATP + L-Aspartate <=> ADP + 4-Phospho-L-aspartate (R00480, EC 2.7.2.4). Catalysed by aspartate kinase: DICSQDRAFT_82388.
Step 2: 4-Phospho-L-aspartate => L-Aspartate 4-semialdehyde. Reaction R02291. No gene is listed for this step.
Step 3: L-Aspartate 4-semialdehyde <=> L-Homoserine. L-Homoserine + NAD+ <=> L-Aspartate 4-semialdehyde + NADH + H+ (R01773, EC 1.1.1.3). Catalysed by homoserine dehydrogenase: DICSQDRAFT_137344. Alternatively: L-Homoserine + NADP+ <=> L-Aspartate 4-semialdehyde + NADPH + H+ (R01775, EC 1.1.1.3). Catalysed by homoserine dehydrogenase: DICSQDRAFT_137344.
Step 4: L-Homoserine <=> O-Succinyl-L-homoserine. Succinyl-CoA + L-Homoserine <=> CoA + O-Succinyl-L-homoserine (R01777, EC 2.3.1.46). Catalysed by homoserine O-acetyltransferase/O-succinyltransferase: DICSQDRAFT_80181.
Step 5: O-Succinyl-L-homoserine => L-Cystathionine. O-Succinyl-L-homoserine + L-Cysteine <=> L-Cystathionine + Succinate (R03260, EC 2.5.1.48). Catalysed by cystathionine gamma-synthase: DICSQDRAFT_140909.
Step 6: From the product of step 3: L-Homoserine => O-Phospho-L-homoserine. ATP + L-Homoserine <=> ADP + O-Phospho-L-homoserine (R01771, EC 2.7.1.39). Catalysed by homoserine kinase: DICSQDRAFT_110123.
Step 7: O-Phospho-L-homoserine => L-Cystathionine. Reaction R13363. No gene is listed for this step.
Step 8: L-Cystathionine => L-Homocysteine. Reaction R01286. No gene is listed for this step.
Step 9: L-Homocysteine => L-Methionine. Reaction R00946 or R04405. No gene is listed for this step.

Further reactions:
S-Adenosyl-L-methionine => S-Adenosylmethioninamine. S-Adenosyl-L-methionine + H+ <=> S-Adenosylmethioninamine + CO2 (R00178, EC 4.1.1.50). Catalysed by S-adenosylmethionine decarboxylase: DICSQDRAFT_79007.
S-Adenosylmethioninamine => 5'-Methylthioadenosine. S-Adenosylmethioninamine + Putrescine <=> 5'-Methylthioadenosine + Spermidine (R01920, EC 2.5.1.16). Catalysed by spermidine synthase / saccharopine dehydrogenase (NADP+, L-glutamate-forming): DICSQDRAFT_85486.
5'-Methylthioadenosine => S-Methyl-5-thio-D-ribose 1-phosphate. 5'-Methylthioadenosine + Orthophosphate <=> Adenine + S-Methyl-5-thio-D-ribose 1-phosphate (R01402, EC 2.4.2.28). Catalysed by 5'-methylthioadenosine phosphorylase: DICSQDRAFT_171515.
S-Methyl-5-thio-D-ribose 1-phosphate <=> S-Methyl-5-thio-D-ribulose 1-phosphate (R04420, EC 5.3.1.23). Catalysed by methylthioribose-1-phosphate isomerase: DICSQDRAFT_143991.
1,2-Dihydroxy-5-(methylthio)pent-1-en-3-one => 4-Methylthio-2-oxobutanoic acid. 1,2-Dihydroxy-5-(methylthio)pent-1-en-3-one + Oxygen <=> 4-Methylthio-2-oxobutanoic acid + Formate (R07364, EC 1.13.11.54). Catalysed by 1,2-dihydroxy-3-keto-5-methylthiopentene dioxygenase: DICSQDRAFT_147955.
L-Cystathionine <=> L-Cysteine. L-Cystathionine + H2O <=> L-Cysteine + Ammonia + 2-Oxobutanoate (R01001, EC 4.4.1.1). Catalysed by cystathionine gamma-lyase: DICSQDRAFT_93182.
O-Acetyl-L-serine + Hydrogen sulfide => L-Cysteine. O-Acetyl-L-serine + Hydrogen sulfide <=> L-Cysteine + Acetate (R00897, EC 2.5.1.47). Catalysed by cysteine synthase: DICSQDRAFT_143722, DICSQDRAFT_79746; O-acetylhomoserine/O-acetylserine sulfhydrylase: DICSQDRAFT_147611, DICSQDRAFT_170701, DICSQDRAFT_87317.
1,2-Dihydroxy-5-(methylthio)pent-1-en-3-one => 3-(Methylthio)propanoate. 1,2-Dihydroxy-5-(methylthio)pent-1-en-3-one + Oxygen <=> 3-(Methylthio)propanoate + Formate + CO (R07363, EC 1.13.11.53). Catalysed by 1,2-dihydroxy-3-keto-5-methylthiopentene dioxygenase: DICSQDRAFT_147955.
L-Homocysteine => L-Methionine. S-Methyl-L-methionine + L-Homocysteine <=> 2 L-Methionine (R11063, EC 2.1.1.10). Catalysed by homocysteine S-methyltransferase: DICSQDRAFT_98867.
L-Homoserine => O-Acetyl-L-homoserine. Acetyl-CoA + L-Homoserine <=> CoA + O-Acetyl-L-homoserine (R01776, EC 2.3.1.31). Catalysed by homoserine O-acetyltransferase/O-succinyltransferase: DICSQDRAFT_80181.
O-Acetyl-L-homoserine => L-Homocysteine. O-Acetyl-L-homoserine + Thiosulfate + Thioredoxin + H+ <=> L-Homocysteine + Sulfite + Thioredoxin disulfide + Acetate (R02026). Catalysed by cystathionine gamma-synthase: DICSQDRAFT_140909.
O-Acetyl-L-homoserine => L-Cystathionine. O-Acetyl-L-homoserine + L-Cysteine <=> L-Cystathionine + Acetate (R03217, EC 2.5.1.48). Catalysed by cystathionine gamma-synthase: DICSQDRAFT_140909.
O-Succinyl-L-homoserine => 2-Oxobutanoate. O-Succinyl-L-homoserine + H2O <=> 2-Oxobutanoate + Succinate + Ammonia (R00999, EC 2.5.1.48). Catalysed by cystathionine gamma-synthase: DICSQDRAFT_140909.
2-Oxobutanoate <=> (S)-2-Aminobutanoate. (S)-2-Aminobutanoate + 2-Oxoglutarate <=> 2-Oxobutanoate + L-Glutamate (R10991, EC 2.6.1.42). Catalysed by branched-chain amino acid aminotransferase: DICSQDRAFT_130786.
(S)-2-Aminobutanoate => gamma-L-Glutamyl-L-2-aminobutyrate. ATP + L-Glutamate + (S)-2-Aminobutanoate <=> ADP + Orthophosphate + gamma-L-Glutamyl-L-2-aminobutyrate (R10993, EC 6.3.2.2). Catalysed by glutamate---cysteine ligase catalytic subunit: DICSQDRAFT_133128.
gamma-L-Glutamyl-L-2-aminobutyrate => Ophthalmate. ATP + gamma-L-Glutamyl-L-2-aminobutyrate + Glycine <=> ADP + Orthophosphate + Ophthalmate (R10994, EC 6.3.2.3). Catalysed by glutathione synthase: DICSQDRAFT_77815.
O-Succinyl-L-homoserine => L-Homocysteine. O-Succinyl-L-homoserine + Hydrogen sulfide <=> L-Homocysteine + Succinate (R01288, EC 2.5.1.48). Catalysed by cystathionine gamma-synthase: DICSQDRAFT_140909.
L-Cysteine <=> Pyruvate. L-Cysteine + H2O <=> Hydrogen sulfide + Pyruvate + Ammonia (R00782, EC 4.4.1.1). Catalysed by cystathionine gamma-lyase: DICSQDRAFT_93182.
3-Sulfino-L-alanine => 3-Sulfinylpyruvate. 3-Sulfino-L-alanine + 2-Oxoglutarate <=> 3-Sulfinylpyruvate + L-Glutamate (R02619, EC 2.6.1.1). Catalysed by aspartate aminotransferase, cytoplasmic: DICSQDRAFT_177399; aspartate aminotransferase, mitochondrial: DICSQDRAFT_47211.
Mercaptopyruvate => Pyruvate. Mercaptopyruvate + Thioredoxin <=> Hydrogen sulfide + Pyruvate + Thioredoxin disulfide (R03105, EC 2.8.1.2). Catalysed by thiosulfate/3-mercaptopyruvate sulfurtransferase: DICSQDRAFT_94956.
L-Cysteine <=> Mercaptopyruvate. L-Cysteine + 2-Oxoglutarate <=> Mercaptopyruvate + Glutamate (R00896, EC 2.6.1.1). Catalysed by aspartate aminotransferase, cytoplasmic: DICSQDRAFT_177399; aspartate aminotransferase, mitochondrial: DICSQDRAFT_47211.
L-Cysteate <=> 3-Sulfopyruvate. L-Cysteate + 2-Oxoglutarate <=> 3-Sulfopyruvate + L-Glutamate (R02433, EC 2.6.1.1). Catalysed by aspartate aminotransferase, cytoplasmic: DICSQDRAFT_177399; aspartate aminotransferase, mitochondrial: DICSQDRAFT_47211.
L-Cystine => Thiocysteine. L-Cystine + H2O <=> Pyruvate + Ammonia + Thiocysteine (R02408, EC 4.4.1.1). Catalysed by cystathionine gamma-lyase: DICSQDRAFT_93182.
L-Serine => Dehydroalanine. L-Serine <=> Dehydroalanine + H2O (R00590, EC 4.3.1.17). Catalysed by L-serine/L-threonine ammonia-lyase: DICSQDRAFT_177142, DICSQDRAFT_77355.
O-Phospho-L-serine <=> 3-Phosphonooxypyruvate. O-Phospho-L-serine + 2-Oxoglutarate <=> 3-Phosphonooxypyruvate + L-Glutamate (R04173, EC 2.6.1.52). Catalysed by phosphoserine aminotransferase: DICSQDRAFT_177314.
3-Phosphonooxypyruvate <=> 3-Phospho-D-glycerate. 3-Phospho-D-glycerate + NAD+ <=> 3-Phosphonooxypyruvate + NADH + H+ (R01513, EC 1.1.1.95). Catalysed by D-3-phosphoglycerate dehydrogenase / 2-oxoglutarate reductase: DICSQDRAFT_142361.
O-Phospho-L-serine => L-Cysteine. O-Phospho-L-serine + Hydrogen sulfide <=> L-Cysteine + Orthophosphate (R07274, EC 2.5.1.47). Catalysed by cysteine synthase: DICSQDRAFT_143722, DICSQDRAFT_79746.
L-Methionine S-oxide => L-Methionine. L-Methionine + Thioredoxin disulfide + H2O <=> L-Methionine S-oxide + Thioredoxin (R02025, EC 1.8.4.14). Catalysed by L-methionine (R)-S-oxide reductase: DICSQDRAFT_98472.
(2R)-3-Sulfolactate <=> 3-Sulfopyruvate. (2R)-3-Sulfolactate + NAD+ <=> 3-Sulfopyruvate + NADH + H+ (R07136, EC 1.1.1.37). Catalysed by malate dehydrogenase: DICSQDRAFT_154320, DICSQDRAFT_57359.

Other genes on the map:
DICSQDRAFT_135879: PLP-dependent transferase [K00838; EC 2.6.1.57, 2.6.1.39, 2.6.1.27, 2.6.1.5]
DICSQDRAFT_181832: L-tyrosine:2-oxoglutarate aminotransferase [K00838; EC 2.6.1.57, 2.6.1.39, 2.6.1.27, 2.6.1.5]

Compounds on the reference map, across all species:
S-Adenosyl-L-methionine; S-Adenosyl-L-homocysteine; Pyruvate; L-Alanine; L-Aspartate; Glutathione; Sulfate; L-Serine; L-Methionine; Sulfite; L-Cysteine; 2-Oxobutanoate; L-Homocysteine; 5'-Methylthioadenosine; 3-Phospho-D-glycerate; L-Homoserine; Hydrogen sulfide; Methanethiol; L-Aspartate 4-semialdehyde; L-Cystine; L-Cysteate; 3-Sulfino-L-alanine; D-Cysteine; Mercaptopyruvate; O-Acetyl-L-serine; O-Phospho-L-serine; O-Acetyl-L-homoserine; O-Phospho-L-homoserine; O-Succinyl-L-homoserine; S-Adenosylmethioninamine; 4-Methylthio-2-oxobutanoic acid; 1-Aminocyclopropane-1-carboxylate; L-Homocystine; Thiocysteine; Dehydroalanine; L-Cystathionine; (S)-2-Aminobutanoate; L-Methionine S-oxide; 4-Phospho-L-aspartate; 5-Methylthio-D-ribose; N-Formylmethionine; 3-Phosphonooxypyruvate; S-Inosyl-L-homocysteine; S-Ribosyl-L-homocysteine; S-Methyl-5-thio-D-ribose 1-phosphate; S-Methyl-5-thio-D-ribulose 1-phosphate; Nicotianamine; Aminoacyl-L-methionine; S-Glutathionyl-L-cysteine; 3-Sulfinylpyruvate; 3-Sulfopyruvate; 3-Mercaptolactate; S-Sulfo-L-cysteine; Ethylene; 3-(Methylthio)propanoate; Sulfur dioxide; 1-Deoxy-D-xylulose 5-phosphate; HSO3-; (S)-3-Sulfolactate; (2R)-3-Sulfolactate; 1,2-Dihydroxy-5-(methylthio)pent-1-en-3-one; 2,3-Diketo-5-methylthiopentyl-1-phosphate; 2-Hydroxy-3-keto-5-methylthiopentenyl-1-phosphate; N-Acyl-L-homoserine lactone; 5'-S-Methyl-5'-thioinosine; gamma-L-Glutamyl-L-2-aminobutyrate; Ophthalmate; S-Methyl-1-thio-D-xylulose 5-phosphate

Modules complete in this genome:
Methionine degradation (M00035)
Cysteine biosynthesis, homocysteine + serine => cysteine (M00338)

Related pathways:
Glycolysis / Gluconeogenesis; Alanine, aspartate and glutamate metabolism; Glycine, serine and threonine metabolism; Valine, leucine and isoleucine biosynthesis; Taurine and hypotaurine metabolism; Glutathione metabolism; Pyruvate metabolism; Propanoate metabolism; Pantothenate and CoA biosynthesis; Terpenoid backbone biosynthesis; Sulfur metabolism
